Pathway: O-Antigen repeat unit biosynthesis - Actinomyces marmotae
KEGG pathway amam00542
Organism: Actinomyces marmotae (Prokaryotes > Bacteria > Actinomycetota > Actinomyces)
Genes are placed on KEGG's reference pathway by orthology. The organism may not use every step.
Class: Metabolism > Glycan biosynthesis and metabolism

O-antigen is a repetitive glycan polymer synthesized as the most variable part in the lipopolysaccharide (LPS) biosynthesis (map00541). Structural diversity of O-antigen repeat units results from genetic diversity as summarized here for completely sequenced Escherichia coli genomes, many of which are for pathogenic strains.

Genes
HPC72_02855: undecaprenyl/decaprenyl-phosphate alpha-N-acetylglucosaminyl 1-phosphate transferase [K02851; EC 2.7.8.33, 2.7.8.35]
HPC72_07105: glycosyl transferase family 4 [K02851; EC 2.7.8.33, 2.7.8.35]
